Lysine biosynthesis in Changpingibacter yushuensis JY-X040

Genome GCF_014041995.1 (Actinomycetota); 11 of 12 orthologous groups present.

- MetL1, Aspartate kinase (COG0527; EC 2.7.2.4): H2O17_RS01145 (WP_182049963.1, 422 aa)
- Asd, Aspartate-semialdehyde dehydrogenase (COG0136; EC 1.2.1.11): H2O17_RS01150 (WP_182049964.1, 347 aa)
- DapA, 4-hydroxy-tetrahydrodipicolinate synthase (COG0329; EC 4.3.3.7): H2O17_RS00800 (WP_182049907.1, 302 aa), H2O17_RS08020 (WP_182049214.1, 301 aa), H2O17_RS10995 (WP_182049708.1, 295 aa), H2O17_RS11175 (WP_182049737.1, 309 aa)
- DapB, 4-hydroxy-tetrahydrodipicolinate reductase (COG0289; EC 1.17.1.8): H2O17_RS08035 (WP_182049217.1, 246 aa)
- DapD, Tetrahydrodipicolinate N-succinyltransferase (COG2171; EC 2.3.1.117): H2O17_RS02565 (WP_182050196.1, 325 aa)
- AbgB, N-acetyldiaminopimelate deacetylase (COG1473; EC 3.5.1.47): H2O17_RS00120 (WP_182049798.1, 375 aa)
- DapF, Diaminopimelate epimerase (COG0253; EC 5.1.1.7): H2O17_RS07955 (WP_182049203.1, 290 aa)
- LysA, Diaminopimelate decarboxylase (COG0019; EC 4.1.1.20): H2O17_RS09550 (WP_182049460.1, 458 aa)
- ARO8, 2-aminoadipate aminotransferase (COG1167; EC 2.6.1.39): H2O17_RS11395 (WP_182051063.1, 448 aa)
- LysX, LysW-2-aminoadipate ligase (COG0189; EC 6.3.2.43): H2O17_RS08895 (WP_182049355.1, 308 aa)
- Saccharopine reductase, EC 1.5.1.10 (COG1748): H2O17_RS00370 (WP_182049845.1, 325 aa)
Not found in this genome: Lys2b (COG3320)
